# BnaA01g01100D targets

Organism: Brassica napus
Source: PlantRegMap
Method: promoter motif matches that lie in conserved elements or pass the FunTFBS conservation filter

Targets with a functional binding site (FunTFBS) (466):
BnaA03g39660D, BnaAnng25480D, BnaC09g29670D, BnaA09g05810D, BnaC07g22430D, BnaC06g19790D, BnaA10g18920D, BnaA06g02510D, BnaC08g16510D, BnaC01g08630D, BnaA03g48470D, BnaA01g25400D, BnaA03g10980D, BnaC03g49470D, BnaCnng37450D, BnaA07g16140D, BnaA03g11080D, BnaC02g48820D, BnaAnng08000D, BnaC03g13850D, BnaA07g11370D, BnaC09g35410D, BnaA03g17820D, BnaC09g47790D, BnaAnng41420D,
BnaCnng03220D, BnaA04g11900D, BnaCnng48280D, BnaA10g03060D, BnaC04g11760D, BnaC01g13060D, BnaA05g34490D, BnaA05g22960D, BnaAnng07080D, BnaA02g10970D, BnaA05g10580D, BNAC04G09820D, BnaC01g00840D, BnaC07g29470D, BnaC04g55220D, BnaAnng29430D, BnaC04g00380D, BnaA02g29830D, BnaA02g09460D, BnaC02g02120D, BnaC02g40920D, BnaC06g36350D, BnaA04g28820D, BNAA03G41040D, BnaC09g18020D,
BnaC06g04090D, BnaC01g34260D, BnaC07g36750D, BnaA06g23380D, BnaA09g23090D, BnaA04g26750D, BnaAnng14710D, BnaA01g21430D, BnaA01g01990D, BnaCnng45430D, BnaC04g56880D, BnaA09g43180D, BnaA06g20680D, BnaC05g05230D, BnaC09g23850D, BnaA06g39050D, BnaC05g06780D, BnaC05g45350D, BnaA01g16250D, BnaA06g14280D, BnaC03g06820D, BnaAnng09030D, BnaA10g08550D, BnaA05g07230D, BnaC06g04530D,
BnaA06g32250D, BnaC03g69340D, BnaC07g14830D, BnaC06g07650D, BnaA09g48580D, BnaC07g05510D, BnaAnng32850D, BnaA07g04280D, BnaA08g30790D, BnaC02g37910D, BnaC02g12870D, BnaA01g33420D, BnaA09g44220D, BnaAnng37090D, BnaC07g10690D, BnaC05g45320D, BnaC06g37140D, BnaAnng17550D, BnaC01g15350D, BnaA02g15750D, BnaA04g14860D, BnaCnng08930D, BnaCnng55440D, BnaC03g06940D, BNAA09G49270D,
BnaC02g25200D, BnaC01g40570D, BnaA02g27980D, BnaA04g06440D, BnaA05g30860D, BnaC07g03970D, BnaA10g26920D, BnaA03g47520D, BnaC03g52250D, BnaA09g15410D, BnaC03g35290D, BnaC08g12230D, BnaC04g06800D, BnaC06g39860D, BnaC01g34590D, BnaA06g28440D, BnaA02g34120D, BnaA10g02900D, BnaC02g36690D, BnaA01g08210D, BnaA08g21130D, BnaC02g05930D, BnaA08g00430D, BnaA02g17110D, BnaC03g15510D,
BnaC05g43300D, BnaC06g37150D, BnaC08g43010D, BnaA09g26860D, BnaA10g22860D, BnaC06g20190D, BnaA08g03400D, BnaC02g48600D, BnaA01g13310D, BnaC02g33100D, BnaA06g35220D, BnaA05g01060D, BnaC03g18930D, BnaC06g19100D, BnaC05g29970D, BnaC03g44920D, BnaC08g32810D, BnaUnng01150D, BnaCnng10830D, BnaA10g22850D, BnaC03g35880D, BnaC01g26830D, BnaAnng33260D, BnaC03g38910D, BnaA05g24180D,
BnaA06g38840D, BnaC03g70180D, BnaC06g27750D, BnaC01g31650D, BnaC03g57570D, BnaA02g00780D, BnaA05g21040D, BnaC07g27040D, BnaCnng09450D, BnaA06g04180D, BnaC05g50190D, BnaA04g26370D, BnaC09g01310D, BnaC09g35420D, BnaA03g27140D, BnaC09g41830D, BnaA07g34330D, BnaAnng31680D, BnaAnng33450D, BnaC05g23190D, BnaA01g27850D, BnaC06g04470D, BnaC07g20000D, BnaC03g01760D, BnaA06g12480D,
BnaC09g17480D, BNAA01G26820D, BnaC08g32820D, BNAC05G12860D, BnaC01g03790D, BnaC01g03130D, BnaC05g31270D, BnaC08g27310D, BnaA04g13630D, BnaA05g35730D, BnaA03g38510D, BnaA06g23360D, BnaC03g38830D, BnaA09g16930D, BnaA05g23350D, BnaC08g20010D, BnaA09g54270D, BnaA08g16310D, BnaC03g29230D, BnaC09g32300D, BnaC04g42060D, BnaA01g26790D, BnaA06g19760D, BnaC01g17010D, BnaA01g32340D,
BnaA03g33660D, BnaC04g51170D, BnaA08g18380D, BnaC03g13840D, BnaC03g55230D, BnaC07g10220D, BnaA06g12400D, BNAC07G42900D, BnaC07g39780D, BnaC06g39100D, BnaA03g01470D, BnaA02g08940D, BnaCnng49000D, BnaA03g03220D, BnaA10g27230D, BnaAnng17230D, BnaC07g24120D, BnaC09g09570D, BnaC05g38370D, BnaC06g03630D, BnaA09g16400D, BnaAnng21720D, BnaC06g36360D, BnaA05g27490D, BnaA02g34890D,
BnaC06g35410D, BnaAnng17240D, BnaA08g28060D, BnaC05g14290D, BnaA03g54900D, BnaC04g53530D, BnaC05g36920D, BnaC01g07600D, BnaC03g57610D, BnaA07g33890D, BnaA01g02530D, BnaC06g04460D, BnaA01g34020D, BnaA03g46130D, BnaC04g06790D, BnaA01g07160D, BnaC01g24110D, BnaC03g70170D, BnaA08g15760D, BNAC04G06810D, BnaA04g29360D, BnaC07g29660D, BnaA08g07860D, BnaA08g19690D, BnaC04g33500D,
BnaC07g39770D, BnaC03g53540D, BnaC07g32120D, BnaAnng15480D, BnaA01g13270D, BnaC03g21360D, BnaA03g33730D, BnaA01g13330D, BnaA07g22450D, BnaC07g39720D, BnaA06g02370D, BnaC04g48390D, BnaC02g06380D, BnaC08g35790D, BnaC09g05410D, BnaA06g22820D, BnaC08g46660D, BnaC05g01510D, BnaA10g04900D, BnaC09g17930D, BnaA07g37130D, BnaC07g14900D, BnaA10g15270D, BnaC07g48060D, BnaC09g02080D,
BnaA06g35540D, BnaA03g24640D, BnaAnng00500D, BnaC02g16130D, BnaA06g00780D, BnaA10g18300D, BnaC04g45980D, BnaA09g21590D, BnaC05g02780D, BnaC04g00600D, BnaC04g33800D, BnaC05g43310D, BnaAnng39160D, BnaAnng25470D, BnaA01g06280D, BnaAnng09070D, BnaA04g26380D, BnaC09g31160D, BnaC09g30590D, BnaA07g32680D, BnaC03g28450D, BnaC02g03470D, BnaA01g25390D, BnaC04g28490D, BnaC09g40390D,
BnaA01g01680D, BnaC02g12420D, BnaA09g20140D, BnaC02g21020D, BnaC03g74550D, BnaC05g08120D, BnaA06g27580D, BnaC06g23110D, BnaA01g01980D, BnaA03g17110D, BnaC08g00970D, BnaC03g09830D, BnaA10g09390D, BnaC02g21180D, BnaA04g26090D, BnaC01g39910D, BnaC03g48070D, BnaC04g25080D, BnaA04g07870D, BnaA06g04170D, BnaA01g07150D, BnaA02g31920D, BnaA07g12470D, BnaA02g19020D, BnaC03g49190D,
BnaAnng20990D, BnaA02g13350D, BnaC05g41650D, BnaC07g03410D, BnaC02g02310D, BnaA10g27220D, BnaCnng19210D, BnaCnng63180D, BnaC05g32990D, BnaA09g02630D, BnaC05g14000D, BNAA02G28700D, BnaC01g02770D, BnaC07g27580D, BnaA03g30570D, BnaC02g03440D, BnaC03g11030D, BNAA10G25480D, BnaC01g03120D, BnaA03g05290D, BnaCnng38880D, BnaCnng03560D, BnaA10g15260D, BnaA09g27840D, BnaC05g37450D,
BnaA05g21890D, BnaA01g31360D, BnaC01g04340D, BnaC03g57560D, BnaC02g00360D, BnaAnng21710D, BnaC05g21630D, BnaC09g50820D, BnaCnng43240D, BnaCnng03230D, BnaCnng77370D, BnaAnng29420D, BnaA01g16770D, BnaA03g40170D, BnaA06g05690D, BNAC02G38310D, BnaA06g35460D, BnaC03g09000D, BnaCnng06700D, BnaC07g20300D, BnaA03g44730D, BnaC09g31770D, BnaC04g46750D, BnaC08g30010D, BnaC07g20530D,
BnaA06g28660D, BnaA06g05290D, BnaC01g08640D, BnaCnng59010D, BnaAnng38870D, BnaA09g24250D, BnaA04g10980D, BnaAnng15230D, BnaC05g21240D, BnaC06g41010D, BnaA01g34380D, BnaA01g14430D, BnaA10g10530D, BnaC08g09050D, BnaC04g11750D, BnaA05g22990D, BnaC06g06480D, BnaA06g24040D, BnaA10g26930D, BnaC03g73670D, BnaC02g18930D, BnaC07g32260D, BnaA07g14790D, BnaC04g35880D, BnaA03g23910D,
BNAA09G35810D, BnaC08g35700D, BnaA09g48440D, BnaA08g25990D, BnaC08g11400D, BnaA02g17210D, BnaC03g20630D, BnaA01g06350D, BnaCnng11700D, BnaC03g49920D, BnaA10g23220D, BnaA07g13240D, BnaAnng00550D, BnaA09g48750D, BnaA06g13040D, BnaA10g17210D, BnaC06g26090D, BnaA06g35210D, BnaCnng16060D, BnaA08g14060D, BnaA03g47530D, BnaAnng27440D, BnaAnng07040D, BnaC05g02930D, BnaAnng18980D,
BNAA06G24050D, BnaC09g29660D, BnaC09g25660D, BnaC08g43540D, BnaC04g09630D, BnaC04g51630D, BnaA06g27380D, BnaC09g50080D, BnaA09g49350D, BnaA04g25800D, BnaA07g27380D, BnaC06g06680D, BnaA09g26010D, BnaC02g22900D, BnaA07g32690D, BnaA03g30030D, BnaA03g10670D, BnaC09g48810D, BnaA02g36850D, BnaC06g30360D, BnaA03g36850D, BnaC06g23310D, BnaC06g36310D, BnaC02g34790D, BnaA10g09860D,
BnaCnng03550D, BnaA09g09310D, BnaA07g03740D, BnaC03g76260D, BnaAnng23820D, BnaA02g02530D, BnaA07g18870D, BnaA08g28990D, BnaC03g49180D, BNAC05G31700D, BnaAnng37310D, BnaA02g25030D, BnaA09g24240D, BnaC03g12120D, BnaA07g28860D, BnaC08g42690D
